Fatty acid beta-oxidation in Alectura lathami

Class: Lipid metabolism. Proteins placed by automatic annotation (unreviewed entries).

Member: carnitine O-palmitoyltransferase (EC 2.3.1.21). Genes: Cpt1a (ALELAT_R05288, A0A7L0WAK1)
  (R)-carnitine + hexadecanoyl-CoA = O-hexadecanoyl-(R)-carnitine + CoA [RHEA:12661]
Member: carnitine O-palmitoyltransferase (EC 2.3.1.21); carnitine O-octanoyltransferase (EC 2.3.1.137). Genes: Cpt2 (ALELAT_R07538, A0A7L0W336)
  (R)-carnitine + hexadecanoyl-CoA = O-hexadecanoyl-(R)-carnitine + CoA [RHEA:12661]
  octanoyl-CoA + (R)-carnitine = O-octanoyl-(R)-carnitine + CoA [RHEA:17177]
  4,8-dimethylnonanoyl-CoA + (R)-carnitine = O-4,8-dimethylnonanoyl-(R)-carnitine + CoA [RHEA:44860]
  (R)-carnitine + (9Z)-octadecenoyl-CoA = O-(9Z)-octadecenoyl-(R)-carnitine + CoA [RHEA:44856]
  (5Z)-tetradecenoyl-CoA + (R)-carnitine = O-(5Z)-tetradecenoyl-(R)-carnitine + CoA [RHEA:44852]
  decanoyl-CoA + (R)-carnitine = O-decanoyl-(R)-carnitine + CoA [RHEA:44828]
  (R)-carnitine + octadecanoyl-CoA = O-octadecanoyl-(R)-carnitine + CoA [RHEA:44840]
  eicosanoyl-CoA + (R)-carnitine = O-eicosanoyl-(R)-carnitine + CoA [RHEA:44844]
  tetradecanoyl-CoA + (R)-carnitine = O-tetradecanoyl-(R)-carnitine + CoA [RHEA:44832]
  dodecanoyl-CoA + (R)-carnitine = O-dodecanoyl-R-carnitine + CoA [RHEA:40279]
  (9Z)-tetradecenoyl-CoA + (R)-carnitine = O-(9Z)-tetradecenoyl-(R)-carnitine + CoA [RHEA:44848]
Member: enoyl-CoA hydratase (EC 4.2.1.17); long-chain-3-hydroxyacyl-CoA dehydrogenase (EC 1.1.1.211). Genes: Hadha (ALELAT_R10110, A0A7L0VZ09)
  a (3S)-3-hydroxyacyl-CoA = a (2E)-enoyl-CoA + H2O [RHEA:16105]
  a 4-saturated-(3S)-3-hydroxyacyl-CoA = a (3E)-enoyl-CoA + H2O [RHEA:20724]
  (3S)-hydroxyhexadecanoyl-CoA + NAD(+) = 3-oxohexadecanoyl-CoA + NADH + H(+) [RHEA:31159]
  (3S)-hydroxydecanoyl-CoA + NAD(+) = 3-oxodecanoyl-CoA + NADH + H(+) [RHEA:31187]
  (3S)-hydroxyoctanoyl-CoA + NAD(+) = 3-oxooctanoyl-CoA + NADH + H(+) [RHEA:31195]
  (3S)-hydroxyhexadecanoyl-CoA = (2E)-hexadecenoyl-CoA + H2O [RHEA:31163]
  (3S)-hydroxytetradecanoyl-CoA + NAD(+) = 3-oxotetradecanoyl-CoA + NADH + H(+) [RHEA:31167]
  (3S)-3-hydroxydodecanoyl-CoA = (2E)-dodecenoyl-CoA + H2O [RHEA:31075]
  (3S)-3-hydroxydodecanoyl-CoA + NAD(+) = 3-oxododecanoyl-CoA + NADH + H(+) [RHEA:31179]
  (3S)-hydroxyoctanoyl-CoA = (2E)-octenoyl-CoA + H2O [RHEA:31199]
  1'-[1,2-di-(9Z,12Z-octadecadienoyl)-sn-glycero-3-phospho]-3'-[1-(9Z,12Z-octadecadienoyl)-sn-glycero-3-phospho]-glycerol + (9Z,12Z)-octadecadienoyl-CoA = 1',3'-bis-[1,2-di-(9Z,12Z-octadecadienoyl)-sn-glycero-3-phospho]-glycerol + CoA [RHEA:43672]
  a long-chain (3S)-3-hydroxy fatty acyl-CoA + NAD(+) = a long-chain 3-oxo-fatty acyl-CoA + NADH + H(+) [RHEA:52656]
  1'-[1,2-di-(9Z,12Z-octadecadienoyl)-sn-glycero-3-phospho]-3'-[1-(9Z,12Z-octadecadienoyl)-sn-glycero-3-phospho]-glycerol + hexadecanoyl-CoA = 1'-[1,2-di-(9Z,12Z-octadecadienoyl)-sn-glycero-3-phospho]-3'-[1-(9Z,12Z-octadecadienoyl)-2-hexadecanoyl-sn-glycero-3-phospho]-glycerol + CoA [RHEA:43680]
  1'-[1,2-di-(9Z,12Z-octadecadienoyl)-sn-glycero-3-phospho]-3'-[1-(9Z,12Z-octadecadienoyl)-sn-glycero-3-phospho]-glycerol + (9Z)-octadecenoyl-CoA = 1'-[1,2-di-(9Z,12Z-octadecadienoyl)-sn-glycero-3-phospho]-3'-[1-(9Z,12Z-octadecadienoyl)-2-(9Z-octadecenoyl)-sn-glycero-3-phospho]-glycerol + CoA [RHEA:43676]
Member: carnitine O-octanoyltransferase (EC 2.3.1.137). Genes: Crot (ALELAT_R07864, A0A7L0VY18)
  octanoyl-CoA + (R)-carnitine = O-octanoyl-(R)-carnitine + CoA [RHEA:17177]
  4,8-dimethylnonanoyl-CoA + (R)-carnitine = O-4,8-dimethylnonanoyl-(R)-carnitine + CoA [RHEA:44860]
